# Ascorbate and aldarate metabolism - Argentina anserina (silverweed cinquefoil)
KEGG pathway aans00053
Organism: Argentina anserina (silverweed cinquefoil) (Eukaryotes > Plants > Eudicots > Rose family)
Projected from a reference pathway through KEGG orthologs, so not all of it need apply to this organism.
Class: Metabolism > Carbohydrate metabolism

Ascorbate biosynthesis, plants, fructose-6P => ascorbate (module M00114, complete in this genome)
1) D-Fructose 6-phosphate => D-Mannose 6-phosphate. D-Mannose 6-phosphate <=> D-Fructose 6-phosphate (R00772, EC 5.3.1.8). Catalysed by mannose-6-phosphate isomerase: 126791766, 126791964, 126794701.
2) D-Mannose 6-phosphate <=> D-Mannose 1-phosphate (R01818, EC 5.4.2.8). Catalysed by phosphomannomutase: 126801938.
3) D-Mannose 1-phosphate => GDP-mannose. GTP + D-Mannose 1-phosphate <=> Diphosphate + GDP-mannose (R00885, EC 2.7.7.13). Catalysed by mannose-1-phosphate guanylyltransferase: 126795191, 126797835, 126801627.
4) GDP-mannose <=> GDP-L-galactose (R00889, EC 5.1.3.18). Catalysed by GDP-D-mannose 3', 5'-epimerase: 126798178.
5) GDP-L-galactose => beta-L-Galactose 1-phosphate. GDP-L-galactose + D-Mannose 1-phosphate <=> beta-L-Galactose 1-phosphate + GDP-mannose (R07678, EC 2.7.7.69). Catalysed by GDP-L-galactose phosphorylase: 126787740, 126788099.
6) beta-L-Galactose 1-phosphate => L-Galactose. beta-L-Galactose 1-phosphate + H2O <=> L-Galactose + Orthophosphate (R07674, EC 3.1.3.93). Catalysed by inositol-phosphate phosphatase / L-galactose 1-phosphate phosphatase: 126785986; inositol-phosphate phosphatase / L-galactose 1-phosphate phosphatase / histidinol-phosphatase: 126783890.
7) L-Galactose => L-Galactono-1,4-lactone. L-Galactose + NAD+ <=> L-Galactono-1,4-lactone + NADH + H+ (R07675, EC 1.1.1.316). Catalysed by L-galactose dehydrogenase: 126782021.
8) L-Galactono-1,4-lactone => Ascorbate. L-Galactono-1,4-lactone + 2 Ferricytochrome c <=> Ascorbate + 2 Ferrocytochrome c + 2 H+ (R00640, EC 1.3.2.3). Catalysed by L-galactono-1,4-lactone dehydrogenase: 126799447.

UDP-GlcA biosynthesis, myo-inositol => GlcA => UDP-GlcA (module M00994, complete in this genome)
1) myo-Inositol => D-Glucuronate. myo-Inositol + Oxygen <=> D-Glucuronate + H2O (R01184, EC 1.13.99.1). Catalysed by inositol oxygenase: 126793577, 126794739, 126800798.
2) D-Glucuronate <=> D-Glucuronate 1-phosphate. ATP + D-Glucuronate <=> ADP + D-Glucuronate 1-phosphate (R01476, EC 2.7.1.43). Catalysed by glucuronokinase: 126799052.
3) D-Glucuronate 1-phosphate => UDP-glucuronate. UTP + D-Glucuronate 1-phosphate <=> Diphosphate + UDP-glucuronate (R01381, EC 2.7.7.64). Catalysed by UDP-sugar pyrophosphorylase: 126783217.

UDP-GlcA/GalA biosynthesis, UDP-Glc => UDP-GlcA => UDP-GalA (module M00999, complete in this genome)
1) UDP-glucose => UDP-glucuronate. UDP-glucose + H2O + 2 NAD+ <=> UDP-glucuronate + 2 NADH + 2 H+ (R00286, EC 1.1.1.22). Catalysed by UDPglucose 6-dehydrogenase: 126791938, 126793089, 126796493, 126801765.
2) UDP-glucuronate <=> UDP-D-galacturonate (R01385, EC 5.1.3.6). Catalysed by UDP-glucuronate 4-epimerase: 126789940, 126793383, 126801939.

Further reactions
  D-Glucuronate <=> L-Gulonate. L-Gulonate + NADP+ <=> D-Glucuronate + NADPH + H+ (R01481, EC 1.1.1.2). Catalysed by alcohol dehydrogenase (NADP+): 126790605, 126800422, 126801061.
  L-Gulono-1,4-lactone => L-xylo-Hexulonolactone. L-Gulono-1,4-lactone + Oxygen <=> L-xylo-Hexulonolactone + Hydrogen peroxide (R03184, EC 1.1.3.8). Catalysed by L-gulonolactone oxidase: 126782452, 126801459, 126801479.
  D-Glucuronolactone <=> D-Glucarate. D-Glucuronolactone + NAD+ + 2 H2O <=> D-Glucarate + NADH + H+ (R02957, EC 1.2.1.3). Catalysed by aldehyde dehydrogenase (NAD+): 126783566, 126790303, 126794357, 126798733, 126800451, 126804985; aldehyde dehydrogenase family 7 member A1: 126804059.
  2,5-Dioxopentanoate <=> 2-Oxoglutarate. 2,5-Dioxopentanoate + NADP+ + H2O <=> 2-Oxoglutarate + NADPH + H+ (R00264, EC 1.2.1.3). Catalysed by aldehyde dehydrogenase (NAD+): 126783566, 126790303, 126794357, 126798733, 126800451, 126804985.
  Ascorbate => Dehydroascorbate. Oxygen + 2 Ascorbate <=> 2 Dehydroascorbate + 2 H2O (R00068, EC 1.10.3.3). Catalysed by L-ascorbate oxidase: 126788412, 126796911, 126796935, 126800177.
  Dehydroascorbate <=> Ascorbate. Dehydroascorbate + 2 Glutathione <=> Glutathione disulfide + Ascorbate (R01108, EC 1.8.5.1). Catalysed by glutathione dehydrogenase/transferase: 126782627, 126792063.
  Monodehydroascorbate => Ascorbate. NAD+ + 2 Ascorbate <=> NADH + 2 Monodehydroascorbate + H+ (R00095, EC 1.6.5.4). Catalysed by monodehydroascorbate reductase (NADH): 126786388, 126793094, 126797746, 126799030.
  Ascorbate => Dehydroascorbate. Ascorbate + 2 Ferricytochrome c <=> Dehydroascorbate + 2 Ferrocytochrome c + 2 H+ (R07679, EC 1.3.2.3). Catalysed by L-galactono-1,4-lactone dehydrogenase: 126799447.
  Ascorbate => Monodehydroascorbate. 2 Ascorbate + Hydrogen peroxide <=> 2 Monodehydroascorbate + 2 H2O (R09540, EC 1.11.1.11). Catalysed by L-ascorbate peroxidase: 126783568, 126784481, 126784614, 126786499, 126793667, 126793754, 126800729.
  GDP-mannose <=> GDP-L-gulose (R07672, EC 5.1.3.18). Catalysed by GDP-D-mannose 3', 5'-epimerase: 126798178.
  GDP-L-gulose <=> GDP-L-galactose (R07673, EC 5.1.3.-). Catalysed by GDP-D-mannose 3', 5'-epimerase: 126798178.
  L-Galactonate <=> D-Galacturonate. L-Galactonate + NADP+ <=> D-Galacturonate + NADPH + H+ (R07676, EC 1.1.1.365). Catalysed by D-galacturonate reductase: 126791378.

Compounds on the reference map, across all species
Pyruvate; 2-Oxoglutarate; UDP-glucose; Ascorbate; GDP-mannose; myo-Inositol; UDP-glucuronate; D-Glucuronate; D-Arabinose; D-Xylulose 5-phosphate; L-Arabinose; D-Galacturonate; 2,5-Dioxopentanoate; L-Arabinonate; D-Tagaturonate; UDP-D-galacturonate; 3-Dehydro-L-gulonate; D-Arabinono-1,4-lactone; 5-Dehydro-4-deoxy-D-glucarate; 2-Dehydro-3-deoxy-L-arabinonate; L-Gulonate; D-Glucarate; D-Arabinonate; D-Galactarate; L-Gulono-1,4-lactone; Monodehydroascorbate; L-Ribulose 5-phosphate; L-Arabinono-1,4-lactone; L-Galactono-1,4-lactone; 2-Hydroxy-3-oxopropanoate; Threonate; L-Galactose; GDP-L-galactose; D-Glucuronolactone; beta-D-Glucuronoside; 3-Dehydro-L-threonate; L-xylo-Hexulonolactone; L-Xylulose 5-phosphate; 2-Dehydro-3-deoxy-D-xylonate; 2-Dehydro-3-deoxy-D-glucarate; 1-Phospho-alpha-D-galacturonate; (4R,5S)-4,5,6-Trihydroxy-2,3-dioxohexanoate; D-Glucuronate 1-phosphate; L-Xylonate; L-Lyxonate; Dehydroascorbate; Dehydro-D-arabinono-1,4-lactone; 3-Dehydro-L-gulonate 6-phosphate; L-Gulose; L-Gulose 1-phosphate; GDP-L-gulose; beta-L-Galactose 1-phosphate; L-Galactonate; L-Ascorbate 6-phosphate; D-Galactaro-1,5-lactone; D-Galactaro-1,4-lactone; L-Galactono-1,5-lactone

Modules complete in this genome
  Ascorbate biosynthesis, plants, fructose-6P => ascorbate (M00114)
  UDP-GlcA/GalA biosynthesis, UDP-Glc => UDP-GlcA => UDP-GalA (M00999)
  UDP-GlcA biosynthesis, myo-inositol => GlcA => UDP-GlcA (M00994)

Related pathways
  Citrate cycle (TCA cycle); Pentose and glucuronate interconversions; Fructose and mannose metabolism; Amino sugar and nucleotide sugar metabolism; Glyoxylate and dicarboxylate metabolism
